Tetrahydrofolate interconversion in Methanosarcina vacuolata Z-761

Class: One-carbon metabolism. Proteins placed by automatic annotation (unreviewed entries).

Member: glycine hydroxymethyltransferase (EC 2.1.2.1). Genes: glyA (MSVAZ_1058, A0A0E3Q229)
  (6R)-5,10-methylene-5,6,7,8-tetrahydrofolate + glycine + H2O = (6S)-5,6,7,8-tetrahydrofolate + L-serine [RHEA:15481]
Member: methylenetetrahydrofolate dehydrogenase (NADP(+)) (EC 1.5.1.5); methenyltetrahydrofolate cyclohydrolase (EC 3.5.4.9). Genes: folD (MSVAZ_1059, A0A0E3Q487)
  (6R)-5,10-methylene-5,6,7,8-tetrahydrofolate + NADP(+) = (6R)-5,10-methenyltetrahydrofolate + NADPH [RHEA:22812]
  (6R)-5,10-methenyltetrahydrofolate + H2O = (6R)-10-formyltetrahydrofolate + H(+) [RHEA:23700]
Other members. Genes: MSVAZ_2164 (A0A0E3Q4S3)
